Organism: Companilactobacillus bobalius DSM 19674. Proteins placed by automatic annotation (unreviewed entries).

Sub-pathway: L-cysteine from L-serine
Step 2 of 2: cysteine synthase (EC 2.5.1.47). Genes: FC78_GL002626 (A0A0R1KTS7)
  O-acetyl-L-serine + hydrogen sulfide = L-cysteine + acetate [RHEA:14829]

Pathway: L-cysteine biosynthesis (amino-acid biosynthesis) in Companilactobacillus bobalius DSM 19674.
